Viral life cycle - HIV-1 - Frondihabitans sucicola
KEGG pathway fsb03250
Organism: Frondihabitans sucicola (Prokaryotes > Bacteria > Actinomycetota > Frondihabitans)
Projected from a reference pathway through KEGG orthologs, so not all of it need apply to this organism.
Class: Genetic Information Processing > Information processing in viruses

Genes
GCM10025867_09390: peptidyl-prolyl cis-trans isomerase [K03767; EC 5.2.1.8]
